# Polyketide sugar unit biosynthesis - Corynebacterium deserti
KEGG pathway cdx00523
Organism: Corynebacterium deserti (Prokaryotes > Bacteria > Actinomycetota > Corynebacterium)
The steps and any description are KEGG's general ones. This genome's genes are matched to them by orthology.
Class: Metabolism > Metabolism of terpenoids and polyketides

[dTDP-L-Rha biosynthesis, Glc-1P => dTDP-L-Rha (module M00793, complete in this genome)]
1. D-Glucose 1-phosphate => dTDP-glucose. dTTP + D-Glucose 1-phosphate <=> Diphosphate + dTDP-glucose (R02328, EC 2.7.7.24). Catalysed by glucose-1-phosphate thymidylyltransferase: rmlA (CDES_01820).
2. dTDP-glucose => dTDP-4-oxo-6-deoxy-D-glucose. dTDP-glucose <=> dTDP-4-oxo-6-deoxy-D-glucose + H2O (R06513, EC 4.2.1.46). Catalysed by dTDP-glucose 4,6-dehydratase: rmlB (CDES_01830).
3. dTDP-4-oxo-6-deoxy-D-glucose <=> dTDP-4-dehydro-beta-L-rhamnose (R06514, EC 5.1.3.13). Catalysed by dTDP-4-dehydrorhamnose 3,5-epimerase/reductase: CDES_01825.
4. dTDP-4-dehydro-beta-L-rhamnose => dTDP-L-rhamnose. dTDP-L-rhamnose + NADP+ <=> dTDP-4-dehydro-beta-L-rhamnose + NADPH + H+ (R02777, EC 1.1.1.133). Catalysed by dTDP-4-dehydrorhamnose 3,5-epimerase/reductase: CDES_01825.

[Compounds on the reference map, across all species]
D-Glucose 1-phosphate; dTDP-4-dehydro-beta-L-rhamnose; dTDP-glucose; dTDP-6-deoxy-beta-L-talose; dTDP-L-rhamnose; dTDP-4-amino-4,6-dideoxy-D-glucose; dTDP-D-glucuronate; dTDP-3,4-dioxo-2,6-dideoxy-D-glucose; dTDP-D-fucose; dTDP-4-dimethylamino-4,6-dideoxy-5-C-methyl-D-allose; dTDP-4-oxo-5-C-methyl-L-rhamnose; dTDP-4-amino-4,6-dideoxy-5-C-methyl-D-allose; dTDP-4-oxo-6-deoxy-D-glucose; dTDP-3-oxo-6-deoxy-D-glucose; dTDP-3-oxo-4,6-dideoxy-D-glucose; dTDP-3-amino-3,4,6-trideoxy-D-glucose; dTDP-D-desosamine; dTDP-6-deoxy-D-allose; dTDP-3-methyl-4-oxo-2,6-dideoxy-L-allose; dTDP-L-mycarose; Maltol; dTDP-L-megosamine; dTDP-L-olivose; dTDP-L-oleandrose; dTDP-4-oxo-2,6-dideoxy-D-glucose; dTDP-3-amino-3,6-dideoxy-D-glucose; dTDP-4-oxo-6-deoxy-D-allose; dTDP-4-oxo-2,6-dideoxy-L-mannose; dTDP-4-oxo-2,6-dideoxy-D-allose; dTDP-D-mycaminose; dTDP-3-amino-2,3,6-trideoxy-4-keto-D-glucose; dTDP-5-dimethyl-L-lyxose; dTDP-3-oxo-2,6-dideoxy-D-glucose; dTDP-2,6-dideoxy-D-kanosamine; dTDP-D-angolosamine; dTDP-4-oxo-2,3,6-trideoxy-D-glucose; dTDP-4-amino-2,3,4,6-tetradeoxy-D-glucose; dTDP-D-forosamine; dTDP-3-methyl-4-oxo-2,6-dideoxy-D-glucose; dTDP-3-amino-3,6-dideoxy-alpha-D-galactopyranose; dTDP-3-dimethylamino-3,6-dideoxy-alpha-D-galactopyranose; dTDP-3-dehydro-6-deoxy-alpha-D-galactopyranose; dTDP-3-acetamido-3,6-dideoxy-alpha-D-galactopyranose; dTDP-alpha-D-fucofuranose; dTDP-3-O-methyl-4-oxo-2,6-dideoxy-L-mannose; dTDP-3-N,N-dimethylamino-2,3,6-trideoxy-4-keto-D-glucose; dTDP-3-N,N-dimethylamino-4-oxo-2,3,6-trideoxy-L-allose; dTDP-4-hydroxyamino-4,6-dideoxy-alpha-D-glucose; dTDP-4-deoxy-4-thio-alpha-D-digitoxose; dTDP-3-O-methyl-beta-L-rhamnose; dTDP-4-oxo-alpha-D-xylose; dTDP-4-oxo-2-deoxy-alpha-D-pentos-2-ene; dTDP-4-oxo-2-deoxy-beta-L-xylose; dTDP-4-amino-2,4-dideoxy-beta-L-xylose; dTDP-4-methylamino-2,4-dideoxy-beta-L-xylose; dTDP-4-ethylamino-3-O-methyl-2,4-dideoxy-L-threo-pentopyranose; dTDP-3-methyl-4-oxo-alpha-D-ribopyranose; dTDP-madurosamine

[Modules complete in this genome]
* dTDP-L-Rha biosynthesis, Glc-1P => dTDP-L-Rha (M00793)

[Related pathways]
* Novobiocin biosynthesis; Amino sugar and nucleotide sugar metabolism; Streptomycin biosynthesis
